Organism: Aliiruegeria haliotis. Proteins placed by automatic annotation (unreviewed entries).

Sub-pathway: sirohydrochlorin from precorrin-2
Step 1 of 1: precorrin-2 dehydrogenase (EC 1.3.1.76). Genes: CLV78_10924 (A0A2T0RJR3), CLV78_101558 (A0A2T0RZ99)
  precorrin-2 + NAD(+) = sirohydrochlorin + NADH + 2 H(+) [RHEA:15613]

Not placed at a step:
Other members. Genes: CLV78_108140 (A0A2T0RL22), CLV78_101286 (A0A2T0RYE1)

Pathway: siroheme biosynthesis (porphyrin-containing compound metabolism) in Aliiruegeria haliotis.
